Molybdopterin biosynthesis in Mesorhizobium australicum WSM2073

Class: Cofactor biosynthesis. Proteins placed by automatic annotation (unreviewed entries).

Member: molybdopterin synthase (EC 2.8.1.12). Genes: Mesau_04767 (L0KQW7)
  2 [molybdopterin-synthase sulfur-carrier protein]-C-terminal-Gly-aminoethanethioate + cyclic pyranopterin phosphate + H2O = molybdopterin + 2 [molybdopterin-synthase sulfur-carrier protein]-C-terminal Gly-Gly + 2 H(+) [RHEA:26333]
Member: molybdopterin molybdotransferase (EC 2.10.1.1). Genes: Mesau_04045 (L0KQW9)
  adenylyl-molybdopterin + molybdate = Mo-molybdopterin + AMP + H(+) [RHEA:35047]
Member: GTP 3',8-cyclase (EC 4.1.99.22). Genes: moaA (Mesau_04102, L0KR19)
  GTP + AH2 + S-adenosyl-L-methionine = (8S)-3',8-cyclo-7,8-dihydroguanosine 5'-triphosphate + 5'-deoxyadenosine + L-methionine + A + H(+) [RHEA:49576]
Member: cyclic pyranopterin monophosphate synthase (EC 4.6.1.17). Genes: moaC (Mesau_04046, L0KNZ9)
  (8S)-3',8-cyclo-7,8-dihydroguanosine 5'-triphosphate = cyclic pyranopterin phosphate + diphosphate [RHEA:49580]
Other members. Genes: Mesau_05166 (L0KQT6)
